Organism: Paragemmobacter aquarius. Proteins placed by automatic annotation (unreviewed entries).

Sub-pathway: pyridoxal 5'-phosphate from pyridoxine 5'-phosphate
Step 1 of 1: pyridoxal 5'-phosphate synthase (EC 1.4.3.5). Genes: pdxH (HYN69_07395, A0A2S0UKL0)
  pyridoxine 5'-phosphate + O2 = pyridoxal 5'-phosphate + H2O2 [RHEA:15149]
  pyridoxamine 5'-phosphate + O2 + H2O = pyridoxal 5'-phosphate + H2O2 + NH4(+) [RHEA:15817]

Pathway: pyridoxal 5'-phosphate salvage (cofactor metabolism) in Paragemmobacter aquarius.
